AGORA2 Xanthomonas massiliensis CSUR P2129: Vitamin B2 metabolism
Organism: Xanthomonas massiliensis CSUR P2129
11 reactions and 12 genes.

1. 3,4-Dihydroxy-2-butanone-4-phosphate synthase (DB4PS), EC 4.1.99.12
   D-ribulose 5-phosphate(2-) → 3,4-dihydroxy-2-butanone 4-phosphate + Formate + H+  (cytosol)
   Genes: BN3794_RS13395
   MetaNetX MNXR26412

2. riboflavin synthase (RBFSa), EC 2.5.1.9
   4-(1-D-Ribitylamino)-5-aminouracil + 3,4-dihydroxy-2-butanone 4-phosphate → 6,7-Dimethyl-8-(1-D-ribityl)lumazine + 2 H2O + phosphate  (cytosol)
   Genes: BN3794_RS13390
   MetaNetX MNXR82301

3. riboflavin synthase (RBFSb), EC 2.5.1.9
   2 6,7-Dimethyl-8-(1-D-ribityl)lumazine → 4-(1-D-Ribitylamino)-5-aminouracil + Riboflavin  (cytosol)
   Genes: BN3794_RS13400
   MetaNetX MNXR84099

4. Riboflavin Kinase (RBFK), EC 2.7.1.26
   ATP + Riboflavin → ADP + FMN + H+  (cytosol)
   Genes: BN3794_RS11345
   KEGG R00549; MetaNetX MNXR103429

5. FMN Adenylyltransferase (FMNAT), EC 2.7.7.2
   ATP + FMN + H+ → FAD + Diphosphate  (cytosol)
   Genes: BN3794_RS11345
   Rhea 17240; KEGG R00161; MetaNetX MNXR95501

6. Ferroxidase (FERO), EC 1.16.3.1
   4 Fe2+ + 4 H+ + O2 → 4 Fe3+ + 2 H2O  (cytosol)
   Genes: BN3794_RS02190 or BN3794_RS06030
   MetaNetX MNXR2250

7. GTP cyclohydrolase II (GTPCII), EC 3.5.4.25
   GTP + 3 H2O → 2,5-Diamino-6-hydroxy-4-(5-phosphoribosylamino)-pyrimidine + Formate + 2 H+ + Diphosphate  (cytosol)
   Genes: BN3794_RS01750 or BN3794_RS13395
   MetaNetX MNXR2835

8. diaminohydroxyphosphoribosylaminopyrimidine deaminase (DHPPDA), EC 3.5.4.26
   2,5-Diamino-6-hydroxy-4-(5-phosphoribosylamino)-pyrimidine + H2O + H+ → 5-Amino-6-(5-phosphoribosylamino)uracil + Ammonium  (cytosol)
   Genes: BN3794_RS13405
   MetaNetX MNXR82287

9. 5-amino-6-(5-phosphoribosylamino)uracil reductase (APRAUR), EC 1.1.1.193
   5-Amino-6-(5-phosphoribosylamino)uracil + H+ + NADPH → 5-Amino-6-(5-phosphoribitylamino)uracil + NADP+  (cytosol)
   Genes: BN3794_RS13405
   MetaNetX MNXR745

10. GTP diphosphokinase (GTPDPK), EC 2.7.6.5
   ATP + GTP → AMP + Guanosine 3-diphosphate 5-triphosphate + H+  (cytosol)
   Genes: BN3794_RS05385 or BN3794_RS04965
   MetaNetX MNXR69192

11. 5-Nucleotidase (dTMP) (NTD5_a), EC 3.1.3.35, 3.1.3.5, 3.1.3.89
   H2O + NMN → phosphate + N-Ribosylnicotinamide  (cytosol)
   Genes: BN3794_RS08285 or BN3794_RS07670
   MetaNetX MNXR15016

Genes: BN3794_RS13405, BN3794_RS13395, BN3794_RS02190, BN3794_RS06030, BN3794_RS11345, BN3794_RS01750, BN3794_RS05385, BN3794_RS04965, BN3794_RS08285, BN3794_RS07670, BN3794_RS13390, BN3794_RS13400